L-cysteine biosynthesis in Brucella abortus 2308

Class: Amino-acid biosynthesis. Proteins placed by automatic annotation (unreviewed entries).

Sub-pathway: L-cysteine from L-serine
Step 1 of 2: serine O-acetyltransferase (EC 2.3.1.30). Genes: BAB1_1281 (Q2YQG6)
  L-serine + acetyl-CoA = O-acetyl-L-serine + CoA [RHEA:24560]
